AGORA2 Bifidobacterium longum subsp infantis BT1: Nucleotide salvage pathway
Organism: Bifidobacterium longum subsp infantis BT1
4 reactions and 4 genes.

1. Adenine Phosphoribosyltransferase, EC 2.4.2.7, 2.4.2.8
   Adenine + 5-Phospho-alpha-D-ribose 1-diphosphate → AMP + Diphosphate  (cytosol)
   Genes: Bifidobacterium_longum_subsp_infantis_BT1__.RAST.CDS.1876

2. Guanine Phosphoribosyltransferase, EC 2.4.2.22, 2.4.2.7, 2.4.2.8
   Guanine + 5-Phospho-alpha-D-ribose 1-diphosphate → GMP + Diphosphate  (cytosol)
   Genes: Bifidobacterium_longum_subsp_infantis_BT1__.RAST.CDS.1220

3. Hypoxanthine Phosphoribosyltransferase (Hypoxanthine), EC 2.4.2.8
   Hypoxanthine + 5-Phospho-alpha-D-ribose 1-diphosphate → IMP + Diphosphate  (cytosol)
   Genes: Bifidobacterium_longum_subsp_infantis_BT1__.RAST.CDS.1220

4. uracil phosphoribosyltransferase, EC 2.4.2.9
   5-Phospho-alpha-D-ribose 1-diphosphate + uracil → Diphosphate + UMP  (cytosol)
   Genes: unknown gene and (Bifidobacterium_longum_subsp_infantis_BT1__.RAST.CDS.475 or Bifidobacterium_longum_subsp_infantis_BT1__.RAST.CDS.488)

Genes: Bifidobacterium_longum_subsp_infantis_BT1__.RAST.CDS.1876, Bifidobacterium_longum_subsp_infantis_BT1__.RAST.CDS.1220, Bifidobacterium_longum_subsp_infantis_BT1__.RAST.CDS.475, Bifidobacterium_longum_subsp_infantis_BT1__.RAST.CDS.488